Organism: Trochodendron aralioides
Source: MapMan bin assignment (PLAZA 5.0)

Genes assigned to this bin (4):
TAR371G0788, TAR374G1355, TAR374G1530, TAR622G1195

MapMan bin: Cytoskeleton organisation > microtubular network > microtubule Tubulin heterodimer formation > Augmin gamma-Tubulin Ring Complex recruiting complex > component AUG6
Identifier: 20.1.2.2.6
Parent bin: Cytoskeleton organisation > microtubular network > microtubule Tubulin heterodimer formation > Augmin gamma-Tubulin Ring Complex recruiting complex
